Organism: Citrus clementina
Source: MapMan bin assignment (PLAZA 5.0)

Component (1):
- LOC18032613 (eukaryotic translation initiation factor)

Component (1):
LOC18053810

MapMan bin: Protein biosynthesis > translation initiation > mRNA loading > eIF-iso4F unwinding complex
Identifier: 17.4.2.4
Parent bin: Protein biosynthesis > translation initiation > mRNA loading
Child terms with annotated genes: Protein biosynthesis > translation initiation > mRNA loading > eIF-iso4F unwinding complex > component eIF-iso4E (1); Protein biosynthesis > translation initiation > mRNA loading > eIF-iso4F unwinding complex > component eIF-iso4G (1)
